Pathway: Vibrio cholerae infection - Bos javanicus (banteng)
KEGG pathway bjv05110
Organism: Bos javanicus (banteng) (Eukaryotes > Animals > Mammals > Artiodactyla)
The steps and any description are KEGG's general ones. This genome's genes are matched to them by orthology.
Only part of this genome's gene assignments is listed here.
Class: Human Diseases > Infectious disease: bacterial

Interactions and regulation (reference wiring, genes placed by orthology)
ATP6V1B2 group (ATP6V1B2, ATP6V1B1, ATP6V1C2, ATP6V1C1, ATP6V1D, ATP6V1E1, ATP6V1E2, ATP6V1F, ATP6V1G2, ATP6V1G1, ATP6V0E1, ATP6V0E2, ATP6V0A2, ATP6V0A1, TCIRG1, ATP6V0A4, ATP6V0D1, ATP6V0D2, ATP6V1H, ATP6V0B, 133259226 [ATPeV1H]) activates H+ by phosphorylation.
ERO1A activates PDIA4.
GNAS/133259478 [GNAS] activates ADCY3/ADCY9.
KCNQ1 activates Potassium cation by phosphorylation.
KCNQ1 activates PRKACB/PRKACA, SLC12A2 and ADCY3/ADCY9 by phosphorylation via 3',5'-Cyclic AMP.
PRKACB/PRKACA activates ADCY3/ADCY9 by phosphorylation via 3',5'-Cyclic AMP.
PRKACB/PRKACA activates CFTR by phosphorylation.
CFTR activates Cl- by phosphorylation.
SLC12A2 activates Potassium cation, Sodium cation and Cl- by phosphorylation.
SLC12A2 activates PRKACB/PRKACA and ADCY3/ADCY9 by phosphorylation via 3',5'-Cyclic AMP.
PRKCA activates PLCG1/PLCG2 by phosphorylation via Diacylglycerol.
PRKCA activates ACTG1/ACTB by phosphorylation.

Genes
PLCG1 (133259725): phosphatidylinositol phospholipase C, gamma-1 [K01116; EC 3.1.4.11]
133259226: V-type H+-transporting ATPase subunit H [K02144]
ATP6V1H (133260421): V-type H+-transporting ATPase subunit H [K02144]
ATP6V0D1 (133230321): V-type H+-transporting ATPase subunit d [K02146]
ATP6V0D2 (133260759): V-type H+-transporting ATPase subunit d [K02146]
ATP6V1B2 (133252854): V-type H+-transporting ATPase subunit B [K02147]
ATP6V1B1 (133256845): V-type H+-transporting ATPase subunit B [K02147]
ATP6V1C2 (133257447): V-type H+-transporting ATPase subunit C [K02148]
ATP6V1C1 (133260650): V-type H+-transporting ATPase subunit C [K02148]
ATP6V1D (133254855): V-type H+-transporting ATPase subunit D [K02149]
ATP6V1E1 (133248348): V-type H+-transporting ATPase subunit E [K02150]
ATP6V1E2 (133256967): V-type H+-transporting ATPase subunit E [K02150]
ATP6V1F (133246398): V-type H+-transporting ATPase subunit F [K02151]
ATP6V1G2 (133236912): V-type H+-transporting ATPase subunit G [K02152]
ATP6V1G1 (133253202): V-type H+-transporting ATPase subunit G [K02152]
ATP6V0E1 (133233430): V-type H+-transporting ATPase subunit e [K02153]
ATP6V0E2 (133246627): V-type H+-transporting ATPase subunit e [K02153]
ATP6V0A2 (133228755): V-type H+-transporting ATPase subunit a [K02154]
ATP6V0A1 (133232455): V-type H+-transporting ATPase subunit a [K02154]
TCIRG1 (133241553): V-type H+-transporting ATPase subunit a [K02154]
ATP6V0A4 (133246475): V-type H+-transporting ATPase subunit a [K02154]
PRKCA (133232989): classical protein kinase C alpha type [K02677; EC 2.7.11.13]
ATP6V0B (133244691): V-type H+-transporting ATPase 21kDa proteolipid subunit [K03661]
PRKACB (133244383): protein kinase A [K04345; EC 2.7.11.11]
PRKACA (133250541): protein kinase A [K04345; EC 2.7.11.11]
GNAS (133259475): guanine nucleotide-binding protein G(s) subunit alpha [K04632]
133259478: guanine nucleotide-binding protein G(s) subunit alpha [K04632]
KCNQ1 (133241605): potassium voltage-gated channel KQT-like subfamily member 1 [K04926]
CFTR (133246083): cystic fibrosis transmembrane conductance regulator [K05031; EC 5.6.1.6]
ACTG1 (133232765): actin beta/gamma 1 [K05692]
ACTB (133238783): actin beta/gamma 1 [K05692]
PLCG2 (133229919): phosphatidylinositol phospholipase C, gamma-2 [K05859; EC 3.1.4.11]
TJP2 (133252675): tight junction protein 2 [K06098]
133232594: ADP-ribosylation factor 1/2 [K07937]
ARF1 (133250315): ADP-ribosylation factor 1/2 [K07937]
ADCY3 (133257352): adenylate cyclase 3 [K08043; EC 4.6.1.1]
ADCY9 (133238190): adenylate cyclase 9 [K08049; EC 4.6.1.1]
SEC61B (133252831): protein transport protein SEC61 subunit beta [K09481]
PDIA4 (133246600): protein disulfide-isomerase A4 [K09582; EC 5.3.4.1]
KDELR1 (133230888): ER lumen protein retaining receptor [K10949]
KDELR2 (133238753): ER lumen protein retaining receptor [K10949]
KDELR3 (133248388): ER lumen protein retaining receptor [K10949]
ERO1A (133255624): ERO1-like protein alpha [K10950; EC 1.8.4.-]
SLC12A2 (133250980): solute carrier family 12 (sodium/potassium/chloride transporter), member 2 [K10951]
SEC61A1 (133235599): protein transport protein SEC61 subunit alpha [K10956]
SEC61A2 (133258946): protein transport protein SEC61 subunit alpha [K10956]
